Organism: Micromonospora jinlongensis. Proteins placed by automatic annotation (unreviewed entries).

Sub-pathway: acetyl-CoA from acetate
Step 1 of 2: acetate kinase (EC 2.7.2.1). Genes: ackA (HNR22_002902, A0A7Y9X2L1)
  acetate + ATP = acetyl phosphate + ADP [RHEA:11352]
Step 2 of 2: phosphate acetyltransferase (EC 2.3.1.8). Genes: HNR22_002901 (A0A7Y9X178)
  acetyl-CoA + phosphate = acetyl phosphate + CoA [RHEA:19521]

Pathway: acetyl-CoA biosynthesis (metabolic intermediate biosynthesis) in Micromonospora jinlongensis.
